Sphingolipid metabolism in Mobiluncus curtisii ATCC 51333
Subsystem of AGORA2 Mobiluncus curtisii ATCC 51333, a genome-scale metabolic model of Mobiluncus curtisii ATCC 51333, version 2.01. It holds 3 reactions and 4 genes.
Reactions are grouped by the subsystem they have in other AGORA2 strains.

1. beta-D-Galactosyl-1,4-beta-D-glucosylceramide galactohydrolase (BGBGCGH)
   beta-D-Galactosyl-1,4-beta-D-glucosylceramide + H2O ⇌ D-Galactose + D-glucosyl-N-acylsphingosine  (cytoplasm)
   Genes: WP_004008929.1 or HMPREF0388_RS02415 or HMPREF0388_RS07750

2. beta-D-Galactosyl-1,4-beta-D-glucosylceramide galactohydrolase (BGSLGCGH)
   beta-D-Galactosyl-1,4-beta-D-glucosylceramide + H2O ⇌ beta D-Galactose + D-glucosyl-N-acylsphingosine  (cytoplasm)
   Genes: HMPREF0388_RS07750 or HMPREF0388_RS02415 or WP_004008929.1

3. Sphingomyelin Phosphodiesterase (HMR_0795), EC 3.1.4.12
   H2O + sphingomyelin betaine → choline phosphate(1-) + N-acylsphingosine + H+  (cytoplasm)
   Genes: WP_004009427.1

Genes: WP_004008929.1, HMPREF0388_RS02415, HMPREF0388_RS07750, WP_004009427.1